# O-Antigen nucleotide sugar biosynthesis - Nocardia tengchongensis
KEGG pathway ntc00541
Organism: Nocardia tengchongensis (Prokaryotes > Bacteria > Actinomycetota > Nocardia)
Derived from the reference map by orthology, which does not show that the pathway is active here.
Class: Metabolism > Glycan biosynthesis and metabolism

The O-antigen is a repetitive glycan polymer with a repeat unit of two to six sugar residues, and comprises the outermost and immunogenic domain of the lipopolysaccharide (map00540). Most of the sugar residues are derived from nucleotide sugars and the genes for their biosynthesis seem to be well conserved among Gram-negative bacterial species. They include UDP-sugars synthesized from Glc-1P via UDP-Glc or from GlcNAc-1P via UDP-GlcNAc, GDP-sugars synthesized from Fru-6P via GDP-Man, and dTDP-sugars and CDP-sugars synthesized from Glc-1P via dTDP-Glc and CDP-Glc, respectively. CMP-sugars are also synthesized from UDP-GlcNAc. The O-antigen nucleotide sugar biosynthesis genes often form gene clusters with glycosyltransferase genes and other processing genes such as for translocation and polymerization.

dTDP-L-Rha biosynthesis, Glc-1P => dTDP-L-Rha (module M00793, complete in this genome):
(1) D-Glucose 1-phosphate => dTDP-glucose. dTTP + D-Glucose 1-phosphate <=> Diphosphate + dTDP-glucose (R02328, EC 2.7.7.24). Catalysed by glucose-1-phosphate thymidylyltransferase: rfbA (KHQ06_06875).
(2) dTDP-glucose => dTDP-4-oxo-6-deoxy-D-glucose. dTDP-glucose <=> dTDP-4-oxo-6-deoxy-D-glucose + H2O (R06513, EC 4.2.1.46). Catalysed by dTDP-glucose 4,6-dehydratase: rfbB (KHQ06_06890).
(3) dTDP-4-oxo-6-deoxy-D-glucose <=> dTDP-4-dehydro-beta-L-rhamnose (R06514, EC 5.1.3.13). Catalysed by dTDP-4-dehydrorhamnose 3,5-epimerase: KHQ06_06870, rfbC (KHQ06_21015).
(4) dTDP-4-dehydro-beta-L-rhamnose => dTDP-L-rhamnose. dTDP-L-rhamnose + NADP+ <=> dTDP-4-dehydro-beta-L-rhamnose + NADPH + H+ (R02777, EC 1.1.1.133). Catalysed by dTDP-4-dehydrorhamnose reductase: rfbD (KHQ06_12745).

Further reactions:
* D-Glucose 1-phosphate <=> CDP-glucose. CTP + D-Glucose 1-phosphate <=> Diphosphate + CDP-glucose (R00956, EC 2.7.7.33). Catalysed by glucose-1-phosphate cytidylyltransferase: KHQ06_21030.
* dTDP-4-oxo-6-deoxy-D-glucose => dTDP-4-amino-4,6-dideoxy-D-galactose. dTDP-4-amino-4,6-dideoxy-D-galactose + 2-Oxoglutarate <=> dTDP-4-oxo-6-deoxy-D-glucose + L-Glutamate (R04438, EC 2.6.1.59). Catalysed by dTDP-4-amino-4,6-dideoxygalactose transaminase: rffA (KHQ06_18935).
* D-Glucose 1-phosphate <=> UDP-glucose. UTP + D-Glucose 1-phosphate <=> Diphosphate + UDP-glucose (R00289, EC 2.7.7.9). Catalysed by UTP--glucose-1-phosphate uridylyltransferase: KHQ06_10490, KHQ06_17790.
* N-Acetyl-alpha-D-glucosamine 1-phosphate => UDP-N-acetyl-alpha-D-glucosamine. UTP + N-Acetyl-alpha-D-glucosamine 1-phosphate <=> Diphosphate + UDP-N-acetyl-alpha-D-glucosamine (R00416, EC 2.7.7.23). Catalysed by bifunctional UDP-N-acetylglucosamine pyrophosphorylase / glucosamine-1-phosphate N-acetyltransferase: glmU (KHQ06_11100).

Other genes on the map:
* KHQ06_09120: NAD-dependent epimerase/dehydratase family protein [K01784; EC 5.1.3.2]
* KHQ06_18315: NAD-dependent epimerase/dehydratase family protein [K01784; EC 5.1.3.2]
* galE (KHQ06_30945): UDP-glucose 4-epimerase GalE [K01784; EC 5.1.3.2]
* glf (KHQ06_06685): UDP-galactopyranose mutase [K01854; EC 5.4.99.9]
* manA (KHQ06_12785): mannose-6-phosphate isomerase, class I [K01809; EC 5.3.1.8]
* KHQ06_00705: phospho-sugar mutase [K01840; EC 5.4.2.8]
* KHQ06_12795: phosphomannomutase/phosphoglucomutase [K01840; EC 5.4.2.8]

Compounds on the reference map, across all species:
UDP-glucose; UDP-N-acetyl-alpha-D-glucosamine; UDP-alpha-D-galactose; D-Fructose 6-phosphate; GDP-mannose; D-Glucose 1-phosphate; CMP-N-acetylneuraminate; UDP-glucuronate; UDP-N-acetyl-D-galactosamine; N-Acetylneuraminate; D-Mannose 6-phosphate; GDP-L-fucose; CDP-glucose; UDP-D-galacturonate; D-Mannose 1-phosphate; N-Acetyl-D-mannosamine; dTDP-4-dehydro-beta-L-rhamnose; dTDP-glucose; UDP-N-acetyl-D-mannosamine; CDP-4-dehydro-6-deoxy-D-glucose; GDP-4-dehydro-6-deoxy-D-mannose; CDP-abequose; UDP-L-iduronate; GDP-6-deoxy-D-talose; GDP-6-deoxy-D-mannose; dTDP-6-deoxy-beta-L-talose; dTDP-L-rhamnose; CDP-3,6-dideoxy-D-glucose; CDP-3,6-dideoxy-D-mannose; UDP-alpha-D-galactofuranose; dTDP-4-amino-4,6-dideoxy-D-glucose; CDP-4-dehydro-3,6-dideoxy-D-glucose; dTDP-4-amino-4,6-dideoxy-D-galactose; N-Acetyl-alpha-D-glucosamine 1-phosphate; UDP-N-acetyl-2-amino-2-deoxy-D-glucuronate; UDP-2-acetamido-4-dehydro-2,6-dideoxyglucose; UDP-2-acetamido-4-amino-2,4,6-trideoxy-alpha-D-glucose; dTDP-4-acetamido-4,6-dideoxy-D-glucose; UDP-N-acetyl-D-mannosaminouronate; dTDP-D-fucose; dTDP-4-oxo-6-deoxy-D-glucose; dTDP-3-oxo-6-deoxy-D-glucose; dTDP-3-amino-3,6-dideoxy-D-glucose; UDP-N-acetyl-D-galactosaminuronic acid; CDP-4-dehydro-3,6-dideoxy-D-glucose epimer; CDP-ascarylose; UDP-2,3-diacetamido-2,3-dideoxy-alpha-D-glucuronate; UDP-2,3-diacetamido-2,3-dideoxy-alpha-D-mannuronate; UDP-2-acetamido-2,6-dideoxy-beta-L-arabino-hexos-4-ulose; dTDP-3-amino-3,6-dideoxy-alpha-D-galactopyranose; dTDP-3-dehydro-6-deoxy-alpha-D-galactopyranose; UDP-4-amino-4,6-dideoxy-N-acetyl-beta-L-altrosamine; UDP-2,4-bis(acetamido)-2,4,6-trideoxy-beta-L-altropyranose; 2,4-Bis(acetamido)-2,4,6-trideoxy-beta-L-altropyranose; Pseudaminic acid; CMP-pseudaminic acid; dTDP-3-acetamido-3,6-dideoxy-alpha-D-galactopyranose; UDP-2-acetamido-3-amino-2,3-dideoxy-alpha-D-glucuronate; UDP-2-acetamido-2-deoxy-alpha-D-ribo-hex-3-uluronate; dTDP-4-acetamido-4,6-dideoxy-alpha-D-galactose; GDP-4-dehydro-3,6-dideoxy-alpha-D-mannose; GDP-beta-L-colitose; GDP-4-amino-4,6-dideoxy-alpha-D-mannose; GDP-4-acetamido-4,6-dideoxy-alpha-D-mannose; dTDP-alpha-D-fucofuranose; UDP-2-acetamido-2,6-dideoxy-beta-L-talose; UDP-2-acetamido-2,6-dideoxy-beta-L-lyxo-4-hexulose; UDP-N-acetyl-beta-L-fucosamine; UDP-2-acetamido-2-deoxy-alpha-D-galacturonamide; UDP-2,3-dideoxy-2-acetamido-3-acetamidino-alpha-D-mannuronic acid; UDP-2-acetamido-4-(D-alanylamino)-2,4,6-trideoxy-alpha-D-glucopyranose; UDP-2-acetamido-4-(D-alanylamino)-2,4,6-trideoxy-alpha-D-mannopyranose; 2-Acetamido-4-(D-alanylamino)-2,4,6-trideoxy-D-mannopyranose; 5-N-Acetyl-7-N-(D-alanyl)-legionaminic acid; CMP-5-N-acetyl-7-N-(D-alanyl)-legionaminic acid; UDP-2,4-diacetamido-2,4,6-trideoxy-beta-L-idose; UDP-2,4-diacetamido-2,4,6-trideoxy-beta-L-gulose; 2,4-Diacetamido-2,4,6-trideoxy-beta-L-gulose; 5,7-Diacetamido-3,5,7,9-tetradeoxy-L-glycero-D-galacto-non-2-ulosonic acid; CMP-5,7-diacetamido-3,5,7,9-tetradeoxy-L-glycero-D-galacto-non-2-ulosonic acid; dTDP-3-acetamido-3,6-dideoxy-alpha-D-glucose; UDP-2-acetamido-2,6-dideoxy-beta-L-mannose; UDP-2-acetamido-2,6-dideoxy-beta-L-glucose; UDP-2-acetamido-2,6-dideoxy-alpha-D-galactose; UDP-2-acetamido-2,6-dideoxy-alpha-D-glucose; UDP-2,6-dideoxy-2-acetamidino-beta-L-galactose; UDP-4-amino-4,6-dideoxy-N-acetyl-beta-L-idosamine; GDP-N-formyl-alpha-D-perosamine; UDP-2-acetamido-4-amino-2,4,6-trideoxy-D-galactose; UDP-2-acetamido-2-deoxy-L-altruronic acid

Modules complete in this genome:
* dTDP-L-Rha biosynthesis, Glc-1P => dTDP-L-Rha (M00793)

Related pathways:
* Amino sugar and nucleotide sugar metabolism
